# Chromatin organisation > nucleosome remodeling > SWR1 chromatin remodeling complex > ATPase component PIE1

Organism: Vaccinium macrocarpon
Source: MapMan bin assignment (PLAZA 5.0)

Genes assigned to this bin (1):
- vmacro07923

Identifier: 12.4.4.1
Parent bin: Chromatin organisation > nucleosome remodeling > SWR1 chromatin remodeling complex
